Pathway: Nicotinate and nicotinamide metabolism - Planctobacterium marinum
KEGG pathway pmaw00760
Organism: Planctobacterium marinum (Prokaryotes > Bacteria > other Gammaproteobacteria > Planctobacterium)
Derived from the reference map by orthology, which does not show that the pathway is active here.
Only part of this genome's gene assignments is listed here.
Class: Metabolism > Metabolism of cofactors and vitamins

NAD biosynthesis, aspartate => quinolinate => NAD (module M00115, complete in this genome):
(1) L-Aspartate => Iminoaspartate. L-Aspartate + Oxygen <=> Iminoaspartate + Hydrogen peroxide (R00481, EC 1.4.3.16). Catalysed by L-aspartate oxidase: MACH26_27410.
(2) Iminoaspartate => Quinolinate. Quinolinate + 2 H2O + Orthophosphate <=> Iminoaspartate + Glycerone phosphate (R04292, EC 2.5.1.72). Catalysed by quinolinate synthase: nadA (MACH26_28190).
(3) Quinolinate => Nicotinate D-ribonucleotide. Nicotinate D-ribonucleotide + Diphosphate + CO2 <=> Quinolinate + 5-Phospho-alpha-D-ribose 1-diphosphate (R03348, EC 2.4.2.19). Catalysed by nicotinate-nucleotide pyrophosphorylase (carboxylating): nadC (MACH26_11350).
(4) Nicotinate D-ribonucleotide <=> Deamino-NAD+. ATP + Nicotinate D-ribonucleotide <=> Diphosphate + Deamino-NAD+ (R03005, EC 2.7.7.18). Catalysed by nicotinate-nucleotide adenylyltransferase: MACH26_14340.
(5) Deamino-NAD+ => NAD+. ATP + Deamino-NAD+ + L-Glutamine + H2O <=> AMP + Diphosphate + NAD+ + L-Glutamate (R00257, EC 6.3.5.1). Catalysed by NAD+ synthase (glutamine-hydrolysing): nadE (MACH26_34730).

Further reactions:
Nicotinate D-ribonucleotide => Nicotinate D-ribonucleoside. Nicotinate D-ribonucleotide + H2O <=> Nicotinate D-ribonucleoside + Orthophosphate (R03346, EC 3.1.3.5). Catalysed by 5'/3'-nucleotidase: surE (MACH26_10720).
Deamino-NAD+ => Nicotinate D-ribonucleotide. Deamino-NAD+ + H2O <=> AMP + Nicotinate D-ribonucleotide (R03004, EC 3.6.1.22, 3.6.1.9). Catalysed by NAD+ diphosphatase: nudC (MACH26_01730); nucleoside triphosphate diphosphatase: mazG (MACH26_10600).
NAD+ => Nicotinamide D-ribonucleotide. NAD+ + H2O <=> AMP + Nicotinamide D-ribonucleotide (R00103, EC 3.6.1.22, 3.6.1.9). Catalysed by NAD+ diphosphatase: nudC; nucleoside triphosphate diphosphatase: mazG.
Nicotinamide D-ribonucleotide <=> NAD+. ATP + Nicotinamide D-ribonucleotide <=> Diphosphate + NAD+ (R00137, EC 2.7.7.18). Catalysed by nicotinate-nucleotide adenylyltransferase: MACH26_14340.
NAD+ => NADP+. ATP + NAD+ <=> ADP + NADP+ (R00104, EC 2.7.1.23). Catalysed by NAD+ kinase: nadK (MACH26_15520).
NAD+ <=> NADP+. NADPH + NAD+ <=> NADP+ + NADH (R00112, EC 1.6.1.1). Catalysed by NAD(P) transhydrogenase: sthA (MACH26_34610).
NAD+ => Nicotinamide. NAD+ + Histone N6-acetyl-L-lysine + H2O <=> Nicotinamide + Histone-L-lysine + O-Acetyl-ADP-ribose + H+ (R10633, EC 2.3.1.286). Catalysed by NAD-dependent protein deacetylase/lipoamidase: cobB (MACH26_20480).
NAD+ => Nicotinamide. NAD+ + Protein N6-acetyl-L-lysine + H2O <=> Nicotinamide + Protein lysine + O-Acetyl-ADP-ribose + H+ (R10634, EC 2.3.1.286). Catalysed by NAD-dependent protein deacetylase/lipoamidase: cobB.
NAD+ <=> NADP+. NADPH + NAD+ + H+ <=> NADP+ + NADH + H+ (R13176, EC 7.1.1.1). Catalysed by proton-translocating NAD(P)+ transhydrogenase subunit alpha: MACH26_10160, pntA (MACH26_10170); proton-translocating NAD(P)+ transhydrogenase subunit beta: pntB (MACH26_10150).
Nicotinamide D-ribonucleotide => Nicotinamide-beta-riboside. Nicotinamide D-ribonucleotide + H2O <=> Nicotinamide-beta-riboside + Orthophosphate (R02323, EC 3.1.3.5). Catalysed by 5'/3'-nucleotidase: surE.

Modules complete in this genome:
NAD biosynthesis, aspartate => quinolinate => NAD (M00115)
